Organism: Stenotrophomonas acidaminiphila. Proteins placed by automatic annotation (unreviewed entries).

Sub-pathway: GDP-alpha-D-mannose from alpha-D-mannose 1-phosphate (GTP route)
Step 1 of 1: mannose-1-phosphate guanylyltransferase (EC 2.7.7.13). Genes: manA (AOT14_06410, A0A0S1AWD5)
  alpha-D-mannose 1-phosphate + GTP + H(+) = GDP-alpha-D-mannose + diphosphate [RHEA:15229]

Pathway: GDP-alpha-D-mannose biosynthesis (nucleotide-sugar biosynthesis) in Stenotrophomonas acidaminiphila.
